Selenocompound metabolism in Mycoplasma conjunctivae (strain ATCC 25834 / HRC/581 / NCTC 10147)
Subsystem of Path2Models BMID000000141526, a genome-scale metabolic model of Mycoplasma conjunctivae (strain ATCC 25834 / HRC/581 / NCTC 10147). It holds 5 reactions and 3 genes.
The model assigns no subsystems; reactions are grouped by the KEGG pathway of their KEGG reaction, so a group may be only a fragment of its pathway. Arrows are two-way because the pipeline did not curate directions.

1. Hydrogen selenide:NADP+ oxidoreductase (MNXR15372_i), EC 1.8.1.2, 1.8.1.9
   2 H(+) + 3 H2O + 3 NADP(+) + hydrogen selenide <=> 5 H(+) + selenous acid + 3 NADPH  (intracellular)
   Genes: MCJ_005260
   KEGG R03596

2. Selenomethionine:tRNAMet ligase (AMP-forming) (MNXR59708_i), EC 6.1.1.10
   diphosphate(3-) + AMP + Sem-tRNA(Met) <=> L-selenomethionine + ATP + tRNA(Met)  (intracellular)
   Genes: MCJ_003200
   KEGG R04773

3. L-selenocysteine selenide-lyase (L-alanine-forming) (MNXR57189_i), EC 4.4.1.16
   H(+) + L-alanine zwitterion + an oxidized electron acceptor + hydrogen selenide <=> AH2 + L-selenocysteine zwitterion  (intracellular)
   Genes: MCJ_002850
   KEGG R03599

4. Se-methyl-L-selenocysteine methaneselenol-lyase (deaminating; pyruvate-forming) (MNXR61123_i), EC 4.4.1.16
   H2O + Se-methyl-L-selenocysteine zwitterion <=> NH4(+) + pyruvate + methylselenol  (intracellular)
   Genes: MCJ_002850
   KEGG R09366

5. methaneselenol:NADP+ oxidoreductase (MNXR61128_i), EC 1.8.1.9
   2 H2O + 2 NADP(+) + methylselenol <=> 2 H(+) + Methylselenic acid + 2 NADPH  (intracellular)
   Genes: MCJ_005260
   KEGG R09372

Genes: MCJ_005260, MCJ_003200, MCJ_002850